# Lysine degradation - Streptomyces thermocarboxydus K155
KEGG pathway sthc00310
Organism: Streptomyces thermocarboxydus K155
Derived from the reference map by orthology, which does not show that the pathway is active here.
Only part of this genome's gene assignments is listed here.
Class: Metabolism > Amino acid metabolism

Reactions:
- Enzyme N6-(dihydrolipoyl)lysine => Enzyme N6-(lipoyl)lysine. Enzyme N6-(dihydrolipoyl)lysine + NAD+ <=> Enzyme N6-(lipoyl)lysine + NADH + H+ (R07618, EC 1.8.1.4). Catalysed by dihydrolipoyl dehydrogenase: lpdA (AY578_08900).
